# Protein modification > phosphorylation > STE protein kinase superfamily > protein kinase (MAPKK)

Organism: Setaria italica
Source: MapMan bin assignment (PLAZA 5.0)

Genes assigned to this bin (14):
- Seita.1G307400
- Seita.4G036300
- Seita.5G221100
- Seita.5G231200
- Seita.9G117700
- Seita.6G160700
- Seita.2G180600
- Seita.4G043500
- Seita.1G307500
- Seita.1G345400
- Seita.9G484700
- Seita.9G117500
- Seita.3G062300
- Seita.5G301500

Identifier: 18.4.2.1
Parent bin: Protein modification > phosphorylation > STE protein kinase superfamily
